Organism: Phialocephala subalpina. Proteins placed by automatic annotation (unreviewed entries).

Sub-pathway: UDP-alpha-D-xylose from UDP-alpha-D-glucuronate
Step 1 of 1: UDP-glucuronate decarboxylase (EC 4.1.1.35). Genes: PAC_00889 (A0A1L7WE35)
  UDP-alpha-D-glucuronate + H(+) = UDP-alpha-D-xylose + CO2 [RHEA:23916]

Pathway: UDP-alpha-D-xylose biosynthesis (nucleotide-sugar biosynthesis) in Phialocephala subalpina.
